Organism: Jannaschia rubra. Proteins placed by automatic annotation (unreviewed entries).

Member: glutathione gamma-glutamate hydrolase (EC 3.4.19.13); gamma-glutamyltransferase (EC 2.3.2.2). Genes: ggt (JAN5088_01385, A0A0M6XRF6)
  an S-substituted glutathione + H2O = an S-substituted L-cysteinylglycine + L-glutamate [RHEA:59468]
  glutathione + H2O = L-cysteinylglycine + L-glutamate [RHEA:28807]
  an N-terminal (5-L-glutamyl)-[peptide] + an alpha-amino acid = 5-L-glutamyl amino acid + an N-terminal L-alpha-aminoacyl-[peptide] [RHEA:23904]

Pathway: glutathione metabolism (sulfur metabolism) in Jannaschia rubra.
